Organism: Aegilops tauschii
Source: MapMan bin assignment (PLAZA 5.0)

Genes assigned to this bin (5):
AET2Gv20165500, AET2Gv20165700, AET3Gv20225800, AET3Gv20226000, AET4Gv20503400

MapMan bin: Carbohydrate metabolism > fermentation > acetic acid biosynthesis > pyruvate decarboxylase (PDC)
Identifier: 3.11.1.1
Parent bin: Carbohydrate metabolism > fermentation > acetic acid biosynthesis
